Caprolactam degradation - Methylobacterium terrae
KEGG pathway mtea00930
Organism: Methylobacterium terrae (Prokaryotes > Bacteria > Alphaproteobacteria > Methylobacterium)
Derived from the reference map by orthology, which does not show that the pathway is active here.
Class: Metabolism > Xenobiotics biodegradation and metabolism

Reactions
epsilon-Caprolactone => 6-Hydroxyhexanoic acid. epsilon-Caprolactone + H2O <=> 6-Hydroxyhexanoic acid (R03751, EC 3.1.1.17). Catalysed by gluconolactonase: DK419_01430, DK419_08075, DK419_15050, DK419_16235.
5-Carboxy-2-pentenoyl-CoA => (3S)-3-Hydroxyadipyl-CoA. 5-Carboxy-2-pentenoyl-CoA + H2O <=> (3S)-3-Hydroxyadipyl-CoA (R06942, EC 4.2.1.17). Catalysed by enoyl-CoA hydratase: DK419_00265.
Cyclohexyl isocyanide => N-Cyclohexylformamide. N-Cyclohexylformamide <=> Cyclohexyl isocyanide + H2O (R05771, EC 4.2.1.103). Catalysed by cyclohexyl-isocyanide hydratase: DK419_05255.
